Glucosinolate biosynthesis in Frankia symbiont subsp. Datisca glomerata
Subsystem of Path2Models BMID000000141038, a genome-scale metabolic model of Frankia symbiont subsp. Datisca glomerata. It holds 4 reactions and 5 genes.
The model assigns no subsystems; reactions are grouped by the KEGG pathway of their KEGG reaction, so a group may be only a fragment of its pathway. Arrows are two-way because the pipeline did not curate directions.

- 4-methylthio-2-oxobutanoate + an L-amino acid ⇌ a 2-oxocarboxylate + L-methionine zwitterion in the intracellular. L-methionine:2-oxo-acid aminotransferase (EC 2.6.1.-, 2.6.1.88), encoded by MetaCyc_GHLT_903_MONOMER.
- 3-methyl-2-oxobutanoate + L-glutamate ⇌ L-valine zwitterion + 2-oxoglutarate in the intracellular. L-Valine:2-oxoglutarate aminotransferase (EC 2.6.1.42, 2.6.1.6), encoded by FsymDg_3753 or FsymDg_0277 or FsymDg_4467 or MetaCyc_GHLT_3783_MONOMER.
- 2-oxoglutarate + L-isoleucine zwitterion ⇌ (S)-3-methyl-2-oxovalerate + L-glutamate in the intracellular. L-Isoleucine:2-oxoglutarate aminotransferase (EC 2.6.1.42, 2.6.1.67), encoded by FsymDg_3753 or MetaCyc_GHLT_3783_MONOMER.
- 4-methyl-2-oxopentanoate + L-glutamate ⇌ L-leucine zwitterion + 2-oxoglutarate in the intracellular. L-Leucine:2-oxoglutarate aminotransferase (EC 2.6.1.42, 2.6.1.6, 2.6.1.67), encoded by FsymDg_3753 or MetaCyc_GHLT_3783_MONOMER.